Pathway: Polycyclic aromatic hydrocarbon degradation - Rhodoferax sp. WC2427
KEGG pathway rhof00624
Organism: Rhodoferax sp. WC2427 (Prokaryotes > Bacteria > Betaproteobacteria > Rhodoferax)
Genes are placed on KEGG's reference pathway by orthology. The organism may not use every step.
Class: Metabolism > Xenobiotics biodegradation and metabolism

[Reactions]
  3,4-Dihydroxybenzoate => 4-Carboxy-2-hydroxymuconate semialdehyde. 3,4-Dihydroxybenzoate + Oxygen <=> 4-Carboxy-2-hydroxymuconate semialdehyde (R01632, EC 1.13.11.8). Catalysed by protocatechuate 4,5-dioxygenase, alpha chain: ligA (AB3G31_09655), AB3G31_09750; protocatechuate 4,5-dioxygenase, beta chain: AB3G31_09660, AB3G31_09755.
  3-Hydroxybenzoate => 3,4-Dihydroxybenzoate. 3-Hydroxybenzoate + Oxygen + NADPH + H+ <=> 3,4-Dihydroxybenzoate + NADP+ + H2O (R01628, EC 1.14.13.23). Catalysed by 3-hydroxybenzoate 4-monooxygenase: AB3G31_10465.
